Peptidoglycan recycling in Mycoplasmopsis anatis 1340

Class: Cell wall biogenesis. Proteins placed by automatic annotation (unreviewed entries).

Member: anhydro-N-acetylmuramic acid kinase (EC 2.7.1.170). Genes: anmK (GIG_02958, F9QDW6)
  1,6-anhydro-N-acetyl-beta-muramate + ATP + H2O = N-acetyl-D-muramate 6-phosphate + ADP + H(+) [RHEA:24952]
